Organism: Cucumis sativus
Source: MapMan bin assignment (MapMan store resource 536)

Genes assigned to this bin (32):
csav3_2g026660 csav3_6g031790 csav3_3g044000 csav3_2g032710 csav3_1g029580 csav3_2g032670 csav3_4g033310 csav3_4g033320 csav3_2g026670 csav3_1g031180 csav3_2g035030 csav3_2g032680 csav3_6g047880 csav3_2g035020 csav3_4g033300 csav3_4g037470 csav3_2g032700 csav3_6g022440 csav3_2g027940 csav3_2g026640 csav3_7g003670 csav3_6g022420 csav3_2g032690 csav3_1g029560 csav3_2g029180
csav3_1g029440 csav3_2g035000 csav3_7g001940 csav3_6g022410 csav3_2g026650 csav3_2g035010 csav3_1g029430

MapMan bin: Solute transport > channels > ligand-gated cation channel (GLR)
Identifier: 24.3.9
Parent bin: Solute transport > channels
